Tetrahydrofolate interconversion in Edwardsiella tarda FL6-60

Class: One-carbon metabolism. Proteins placed by automatic annotation (unreviewed entries).

Member: glycine hydroxymethyltransferase (EC 2.1.2.1). Genes: glyA (ETAF_2559, A0A0H3DT47)
  (6R)-5,10-methylene-5,6,7,8-tetrahydrofolate + glycine + H2O = (6S)-5,6,7,8-tetrahydrofolate + L-serine [RHEA:15481]
Member: methylenetetrahydrofolate reductase (NADH) (EC 1.5.1.54); methylenetetrahydrofolate reductase [NAD(P)H] (EC 1.5.1.20). Genes: ETAF_3147 (A0A0H3DXH7)
  (6S)-5-methyl-5,6,7,8-tetrahydrofolate + NAD(+) = (6R)-5,10-methylene-5,6,7,8-tetrahydrofolate + NADH + H(+) [RHEA:19821]
Member: formate--tetrahydrofolate ligase (EC 6.3.4.3). Genes: fhs (ETAF_1539, A0A0H3DSU1)
  (6S)-5,6,7,8-tetrahydrofolate + formate + ATP = (6R)-10-formyltetrahydrofolate + ADP + phosphate [RHEA:20221]
Member: methenyltetrahydrofolate cyclohydrolase (EC 3.5.4.9); methylenetetrahydrofolate dehydrogenase (NADP(+)) (EC 1.5.1.5). Genes: folD (ETAF_2428, A0A0H3DSV3)
  (6R)-5,10-methenyltetrahydrofolate + H2O = (6R)-10-formyltetrahydrofolate + H(+) [RHEA:23700]
  (6R)-5,10-methylene-5,6,7,8-tetrahydrofolate + NADP(+) = (6R)-5,10-methenyltetrahydrofolate + NADPH [RHEA:22812]
